# Mismatch repair - Corynebacterium glutamicum ATCC 13032 (Bielefeld)
KEGG pathway cgb03430
Organism: Corynebacterium glutamicum ATCC 13032 (Bielefeld) (Prokaryotes > Bacteria > Actinomycetota > Corynebacterium)
Genes are placed on KEGG's reference pathway by orthology. The organism may not use every step.
Class: Genetic Information Processing > Replication and repair

## Genes
* pcrA (cg0976): ATP-DEPENDENT HELICASE PCRA [K03657; EC 5.6.2.4]
* cg0889: PUTATIVE DNA HELICASE RECQ [K03657; EC 5.6.2.4]
* cg0886: PROBABLE DNA HELICASE II PROTEIN [K03657; EC 5.6.2.4]
* xseA (cg1163): EXODEOXYRIBONUCLEASE VII LARGE SUBUNIT [K03601; EC 3.1.11.6]
* xseB (cg1162): PUTATIVE EXODEOXYRIBONUCLEASE PROTEIN [K03602; EC 3.1.11.6]
* recJ (cg1956): SINGLE-STRANDED-DNA-SPECIFIC EXONUCLEASE [K07462; EC 3.1.-.-]
* ssb (cg3307): SINGLE-STRANDED DNA-BINDING PROTEIN [K03111]
* cg2697: SINGLE-STRAND DNA BINDING PROTEIN [K03111]
* dnaE1 (cg2338): PUTATIVE DNA POLYMERASE III, ALPHA CHAIN [K02337; EC 2.7.7.7]
* cg1400: putative DNA polymerase III alpha subunit, the Gram-positive type [K02337, K02342; EC 2.7.7.7, 2.7.7.7]
* dnaN (cg0004): DNA POLYMERASE III, BETA SUBUNIT [K02338; EC 2.7.7.7]
* dnaZX (cg0296): DNA POLYMERASE III GAMMA AND TAU SUBUNITS [K02343; EC 2.7.7.7]
* cg2576: putative DNA polymerase III delta subunit [K02340; EC 2.7.7.7]
* dnaX (cg0376): PUTATIVE DNA POLYMERASE III, DELTA' SUBUNIT [K02341; EC 2.7.7.7]
* cg2321: DNA polymerase III epsilon subunit or related 3'-5' exonuclease [K02342; EC 2.7.7.7]
* dnaQ2 (cg1457): DNA POLYMERASE III, EPSILON SUBUNIT, PUTATIVE [K02342; EC 2.7.7.7]
* cg0302: DNA polymerase III epsilon subunit or related 3'-5' exonuclease [K02342; EC 2.7.7.7]
* ligA (cg1401): DNA LIGASE [K01972; EC 6.5.1.2]
